Dimethylallyl diphosphate biosynthesis in Zafaria cholistanensis

Class: Isoprenoid biosynthesis. Proteins placed by automatic annotation (unreviewed entries).

Sub-pathway: dimethylallyl diphosphate from (2E)-4-hydroxy-3-methylbutenyl diphosphate
Step 1 of 1: 4-hydroxy-3-methylbut-2-enyl diphosphate reductase (EC 1.17.7.4). Genes: ispH (NCCP1664_02730, A0A5A7NMQ5)
  isopentenyl diphosphate + 2 oxidized [2Fe-2S]-[ferredoxin] + H2O = (2E)-4-hydroxy-3-methylbut-2-enyl diphosphate + 2 reduced [2Fe-2S]-[ferredoxin] + 2 H(+) [RHEA:24488]
  dimethylallyl diphosphate + 2 oxidized [2Fe-2S]-[ferredoxin] + H2O = (2E)-4-hydroxy-3-methylbut-2-enyl diphosphate + 2 reduced [2Fe-2S]-[ferredoxin] + 2 H(+) [RHEA:24825]
